Organism: Oceanithermus profundus DSM 14977, genome GCF_000183745.1 (Deinococcota); 33 of 67 orthologous groups of one pathway present.

- DusA, tRNA-dihydrouridine synthase (COG0042; EC 1.3.1.91): OCEPR_RS00290 (WP_013456697.1, 321 aa), OCEPR_RS03050 (WP_013457237.1, 313 aa)
  (1) 5,6-dihydrouridine(20) in tRNA + NADP(+) = uridine(20) in tRNA + NADPH + H(+). (2) 5,6-dihydrouridine(20) in tRNA + NAD(+) = uridine(20) in tRNA + NADH + H(+)
- MiaA, tRNA A37 N6-isopentenylltransferase MiaA (COG0324; EC 2.5.1.75): OCEPR_RS04635 (WP_013457549.1, 304 aa)
  adenosine(37) in tRNA + dimethylallyl diphosphate = N(6)-dimethylallyladenosine(37) in tRNA + diphosphate
- MiaB, tRNA A37 methylthiotransferase MiaB (COG0621; EC 2.8.4.3): OCEPR_RS03910 (WP_049773496.1, 428 aa), OCEPR_RS04760 (WP_013457574.1, 446 aa), OCEPR_RS09700 (WP_013458542.1, 443 aa)
  N(6)-dimethylallyladenosine(37) in tRNA + (sulfur carrier)-SH + AH2 + 2 S-adenosyl-L-methionine = 2-methylsulfanyl-N(6)-dimethylallyladenosine(37) in tRNA + (sulfur carrier)-H + 5'-deoxyadenosine + L-methionine + A + S-adenosyl-L-homocysteine + 2 H(+)
- TsaB, tRNA A37 threonylcarbamoyladenosine modification protein TsaB (COG1214): OCEPR_RS04595 (WP_013457541.1, 176 aa)
- TsaC, tRNA A37 threonylcarbamoyladenosine synthetase subunit TsaC/SUA5/YrdC (COG0009; EC 2.7.7.87): OCEPR_RS04085 (WP_013457439.1, 197 aa)
  L-threonine + hydrogencarbonate + ATP = L-threonylcarbamoyladenylate + diphosphate + H2O
- TsaD, tRNA A37 threonylcarbamoyltransferase TsaD (COG0533; EC 2.3.1.234): OCEPR_RS06470 (WP_041554078.1, 326 aa)
  L-threonylcarbamoyladenylate + adenosine(37) in tRNA = N(6)-L-threonylcarbamoyladenosine(37) in tRNA + AMP + H(+)
- TsaE, tRNA A37 threonylcarbamoyladenosine biosynthesis protein TsaE (COG0802): OCEPR_RS01685 (WP_013456974.1, 155 aa)
- TrmB, tRNA G46 N7-methylase TrmB (COG0220; EC 2.1.1.33): OCEPR_RS00770 (WP_013456795.1, 310 aa)
  guanosine(46) in tRNA + S-adenosyl-L-methionine = N(7)-methylguanosine(46) in tRNA + S-adenosyl-L-homocysteine
- TrmD, tRNA G37 N-methylase TrmD (COG0336; EC 2.1.1.228): OCEPR_RS06745 (WP_013457960.1, 241 aa)
  guanosine(37) in tRNA + S-adenosyl-L-methionine = N(1)-methylguanosine(37) in tRNA + S-adenosyl-L-homocysteine + H(+)
- MnmA, tRNA U34 2-thiouridine synthase MnmA/TrmU, contains the PP-loop ATPase domain (COG0482; EC 2.8.1.13): OCEPR_RS09305 (WP_013458467.1, 369 aa)
  S-sulfanyl-L-cysteinyl-[protein] + uridine(34) in tRNA + AH2 + ATP = 2-thiouridine(34) in tRNA + L-cysteinyl-[protein] + A + AMP + diphosphate + H(+)
- MnmC, tRNA U34 5-methylaminomethyl-2-thiouridine-forming methyltransferase MnmC (COG4121; EC 2.1.1.61): OCEPR_RS05805 (WP_013457780.1, 213 aa)
  5-aminomethyl-2-thiouridine(34) in tRNA + S-adenosyl-L-methionine = 5-methylaminomethyl-2-thiouridine(34) in tRNA + S-adenosyl-L-homocysteine + H(+)
- MnmE, tRNA U34 5-carboxymethylaminomethyl modifying GTPase MnmE/TrmE (COG0486): OCEPR_RS04715 (WP_013457565.1, 436 aa)
- MnmG, tRNA U34 5-carboxymethylaminomethyl modifying enzyme MnmG/GidA (COG0445): OCEPR_RS01500 (WP_013456937.1, 231 aa), OCEPR_RS11315 (WP_013458865.1, 607 aa)
- PcnB, tRNA nucleotidyltransferase/poly(A) polymerase (COG0617; EC 2.7.7.72): OCEPR_RS05445 (WP_013457710.1, 444 aa), OCEPR_RS05790 (WP_013457777.1, 820 aa)
  a tRNA precursor + 2 CTP + ATP = a tRNA with a 3' CCA end + 3 diphosphate
- QueA, S-adenosylmethionine:tRNA-ribosyltransferase-isomerase (queuine synthetase) (COG0809; EC 2.4.99.17): OCEPR_RS04180 (WP_013457458.1, 339 aa)
  7-aminomethyl-7-carbaguanosine(34) in tRNA + S-adenosyl-L-methionine = epoxyqueuosine(34) in tRNA + adenine + L-methionine + 2 H(+)
- QueG, Epoxyqueuosine reductase QueG (queuosine biosynthesis) (COG1600; EC 1.17.99.6): OCEPR_RS04235 (WP_013457469.1, 363 aa)
  epoxyqueuosine(34) in tRNA + AH2 = queuosine(34) in tRNA + A + H2O
- Gcd14, tRNA A58 N-methylase Trm61 (COG2519; EC 2.1.1.220): OCEPR_RS06280 (WP_013457872.1, 277 aa)
  adenosine(58) in tRNA + S-adenosyl-L-methionine = N(1)-methyladenosine(58) in tRNA + S-adenosyl-L-homocysteine + H(+)
- SpoU, tRNA G18 (ribose-2'-O)-methylase SpoU (COG0566; EC 2.1.1.34): OCEPR_RS01850 (WP_013457006.1, 214 aa), OCEPR_RS08600 (WP_013458327.1, 237 aa), OCEPR_RS08805 (WP_013458368.1, 258 aa)
  guanosine(18) in tRNA + S-adenosyl-L-methionine = 2'-O-methylguanosine(18) in tRNA + S-adenosyl-L-homocysteine + H(+)
- TadA, tRNA(Arg) A34 adenosine deaminase TadA (COG0590; EC 3.5.4.33): OCEPR_RS05945 (WP_187288511.1, 519 aa)
  adenosine(34) in tRNA + H2O + H(+) = inosine(34) in tRNA + NH4(+)
- RluF, tRNA(Tyr)-35 pseudouridylate synthase RluF (COG1187): OCEPR_RS00320 (WP_013456703.1, 233 aa), OCEPR_RS10160 (WP_049773544.1, 249 aa)
- Tgt, Queuine/archaeosine tRNA-ribosyltransferase (COG0343; EC 2.4.2.29): OCEPR_RS07780 (WP_013458164.1, 384 aa)
  7-aminomethyl-7-carbaguanine + guanosine(34) in tRNA = 7-aminomethyl-7-carbaguanosine(34) in tRNA + guanine
- TilS, tRNA(Ile)-lysidine synthase TilS/MesJ or tRNA-C32 2-thiocytidine synthase TtcA (COG0037; EC 6.3.4.19;EC 2.8.1.-): OCEPR_RS03365 (WP_013457296.1, 329 aa), OCEPR_RS05945 (WP_187288511.1, 519 aa)
  cytidine(34) in tRNA(Ile2) + L-lysine + ATP = lysidine(34) in tRNA(Ile2) + AMP + diphosphate + H(+)
- Trm4, tRNA-C34 or C48 C5-methylase Trm4/Trm9 (COG0144; EC:2.1.1.229;EC 2.1.1.-): OCEPR_RS05895 (WP_013457798.1, 410 aa), OCEPR_RS07920 (WP_013458192.1, 450 aa)
  5-(carboxymethyl)uridine(34) in tRNA + S-adenosyl-L-methionine = 5-(2-methoxy-2-oxoethyl)uridine(34) in tRNA + S-adenosyl-L-homocysteine
- TrmA, tRNA/tmRNA/rRNA uracil-C5-methylase, TrmA/RlmC/RlmD family (COG2265; EC 2.1.1.35;EC 2.1.1.189;EC 2.1.1.190): OCEPR_RS06550 (WP_041554082.1, 410 aa)
  uridine(54) in tRNA + S-adenosyl-L-methionine = 5-methyluridine(54) in tRNA + S-adenosyl-L-homocysteine + H(+); uridine(747) in 23S rRNA + S-adenosyl-L-methionine = 5-methyluridine(747) in 23S rRNA + S-adenosyl-L-homocysteine + H(+); uridine(1939) in 23S rRNA + S-adenosyl-L-methionine = 5-methyluridine(1939) in 23S rRNA + S-adenosyl-L-homocysteine + H(+)
- TrmFO, Folate-dependent tRNA-U54 methylase TrmFO/GidA (COG1206; EC 2.1.1.74): OCEPR_RS06250 (WP_013457866.1, 439 aa)
  (1) uridine(54) in tRNA + (6R)-5,10-methylene-5,6,7,8-tetrahydrofolate + NADH + H(+) = 5-methyluridine(54) in tRNA + (6S)-5,6,7,8-tetrahydrofolate + NAD(+). (2) uridine(54) in tRNA + (6R)-5,10-methylene-5,6,7,8-tetrahydrofolate + NADPH + H(+) = 5-methyluridine(54) in tRNA + (6S)-5,6,7,8-tetrahydrofolate + NADP(+)
- TrmJ, tRNA-C32,U32 (ribose-2'-O)-methylase TrmJ or a related methyltransferase (COG0565; EC 2.1.1.200): OCEPR_RS09290 (WP_013458464.1, 240 aa)
  (1) cytidine(32) in tRNA + S-adenosyl-L-methionine = 2'-O-methylcytidine(32) in tRNA + S-adenosyl-L-homocysteine + H(+). (2) uridine(32) in tRNA + S-adenosyl-L-methionine = 2'-O-methyluridine(32) in tRNA + S-adenosyl-L-homocysteine + H(+)
- Dcm, tRNA-C38 C5-methylase DNMT2/TRDMT1 (COG0270; EC 2.1.1.204): OCEPR_RS12450 (WP_013456723.1, 322 aa)
  cytidine(38) in tRNA + S-adenosyl-L-methionine = 5-methylcytidine(38) in tRNA + S-adenosyl-L-homocysteine + H(+)
- TapT, tRNA-U47 aminocarboxypropyltransferase TapT (COG1187; EC:2.5.1.25): OCEPR_RS00320 (WP_013456703.1, 233 aa), OCEPR_RS10160 (WP_049773544.1, 249 aa)
  a uridine in tRNA + S-adenosyl-L-methionine = a 3-[(3S)-3-amino-3-carboxypropyl]uridine in tRNA + S-methyl-5'-thioadenosine + H(+)
- TrmL, tRNA(Leu) C34 or U34 (ribose-2'-O)-methylase TrmL, contains SPOUT domain (COG0219; EC 2.1.1.207): OCEPR_RS09080 (WP_013458423.1, 149 aa)
  (1) cytidine(34) in tRNA + S-adenosyl-L-methionine = 2'-O-methylcytidine(34) in tRNA + S-adenosyl-L-homocysteine + H(+). (2) 5-carboxymethylaminomethyluridine(34) in tRNA(Leu) + S-adenosyl-L-methionine = 5-carboxymethylaminomethyl-2'-O-methyluridine(34) in tRNA(Leu) + S-adenosyl-L-homocysteine + H(+)
- TrmR, tRNA 5-hydroxyU34 O-methylase TrmR/YrrM (COG4122; EC 2.1.1.-): OCEPR_RS00300 (WP_013456699.1, 215 aa)
- TruA, tRNA-U38,U39,U40 pseudouridine synthase TruA (COG0101; EC 5.4.99.12): OCEPR_RS08260 (WP_013458260.1, 251 aa)
  uridine(38/39/40) in tRNA = pseudouridine(38/39/40) in tRNA
- TruB, tRNA-U55 pseudouridine synthase TruB (COG0130; EC 5.4.99.25): OCEPR_RS10170 (WP_013458635.1, 311 aa)
  uridine(55) in tRNA = pseudouridine(55) in tRNA
- TruD, tRNA(Glu) U13 pseudouridine synthase TruD (COG0585; EC 5.4.99.27): OCEPR_RS05950 (WP_013457809.1, 358 aa)
  uridine(13) in tRNA = pseudouridine(13) in tRNA
Not found in this genome: MiaE (COG4445), TcdA (COG1179), Bud32 (COG3642), Pcc1 (COG2892), Trm11 (COG1041), QueC (COG0603), QueD (COG0720), QueE (COG0602), QueFC (COG0780), CCA1 (COG1746), Cgi121 (COG1617), Pus10 (COG1258), SEN2 (COG1676), SelU (COG2603), Tan1 (COG1818), Thg1 (COG4021), TiaS (COG1571), TmcA (COG1444), TmcAL (COG1323), Trl1 (COG5324), Trm5 (COG2520), Trm7 (COG0293), CmoB (COG0500), CmoM (COG2227), TrmK (COG2384), TrmN6 (COG4123), TrmO (COG1720), TrmY (COG1901), Trm1 (COG1867), Trm10 (COG2419), Trm14 (COG0116), Tyw1 (COG0731), Tyw3 (COG1590),  (COG2117)

Pathway or system: tRNA modification.
